Riboflavin biosynthesis in Desulfoplanes formicivorans

Class: Cofactor biosynthesis. Proteins placed by automatic annotation (unreviewed entries).

Sub-pathway: 2-hydroxy-3-oxobutyl phosphate from D-ribulose 5-phosphate
Step 1 of 1: 3,4-dihydroxy-2-butanone-4-phosphate synthase (EC 4.1.99.12). Genes: ribB (DPF_1458, A0A194AF97)
  D-ribulose 5-phosphate = (2S)-2-hydroxy-3-oxobutyl phosphate + formate + H(+) [RHEA:18457]
Step 1 of 1: 3,4-dihydroxy-2-butanone-4-phosphate synthase (EC 4.1.99.12); GTP cyclohydrolase II (EC 3.5.4.25). Genes: ribBA (DPF_0586, A0A194ACN3)
  D-ribulose 5-phosphate = (2S)-2-hydroxy-3-oxobutyl phosphate + formate + H(+) [RHEA:18457]
  GTP + 4 H2O = 2,5-diamino-6-hydroxy-4-(5-phosphoribosylamino)-pyrimidine + formate + 2 phosphate + 3 H(+) [RHEA:23704]

Sub-pathway: 5-amino-6-(D-ribitylamino)uracil from GTP
Step 2 of 4: diaminohydroxyphosphoribosylaminopyrimidine deaminase (EC 3.5.4.26); 5-amino-6-(5-phosphoribosylamino)uracil reductase (EC 1.1.1.193). Genes: DPF_0588 (A0A194AGI4)
  2,5-diamino-6-hydroxy-4-(5-phosphoribosylamino)-pyrimidine + H2O + H(+) = 5-amino-6-(5-phospho-D-ribosylamino)uracil + NH4(+) [RHEA:21868]
  5-amino-6-(5-phospho-D-ribitylamino)uracil + NADP(+) = 5-amino-6-(5-phospho-D-ribosylamino)uracil + NADPH + H(+) [RHEA:17845]

Sub-pathway: riboflavin from 2-hydroxy-3-oxobutyl phosphate and 5-amino-6-(D-ribitylamino)uracil
Step 1 of 2: 6,7-dimethyl-8-ribityllumazine synthase (EC 2.5.1.78). Genes: ribH (DPF_0585, A0A194AFM2)
  (2S)-2-hydroxy-3-oxobutyl phosphate + 5-amino-6-(D-ribitylamino)uracil = 6,7-dimethyl-8-(1-D-ribityl)lumazine + phosphate + 2 H2O + H(+) [RHEA:26152]
